Organism: Candidatus Thorarchaeota archaeon bin27, genome GCA_020348985.1 (Asgardarchaeota); 3 of 11 orthologous groups of one pathway present.

- ThiI, Adenylyl- and sulfurtransferase ThiI (COG0301; EC 2.8.1.4): JSW61_09625 (UCE09228.1, 398 aa)
- ThiL, Thiamine monophosphate kinase (COG0611; EC 2.7.4.16): JSW61_02460 (UCE10812.1, 330 aa)
- ThiR, Thiamin biosynthesis enzyme, contains thiamin monophosphate synthase domain (COG1992): JSW61_11295 (UCE09541.1, 308 aa)
Not found in this genome: ThiC (COG0422), ThiD (COG0351), ThiS (COG2104), ThiE (COG0352), ThiG (COG2022), ThiH (COG1060), ThiM (COG2145), ThiN (COG1564)

Pathway or system: Thiamine biosynthesis.
